# Virion - Human immunodeficiency virus - Nomascus leucogenys (northern white-cheeked gibbon)
KEGG pathway nle03260
Organism: Nomascus leucogenys (northern white-cheeked gibbon) (Eukaryotes > Animals > Mammals > Primates)
Genes are placed on KEGG's reference pathway by orthology. The organism may not use every step.
Class: Genetic Information Processing > Information processing in viruses

Genes:
* CCR5 (115834714): C-C chemokine receptor type 5 [K04180]
* CXCR4 (100604120): C-X-C chemokine receptor type 4 [K04189]
* CD4 (100591806): T-cell surface glycoprotein CD4 isoform X2 [K06454]
* 100584814: CD209 antigen-like protein 2 [K06563]
* 100604872: CD209 antigen isoform X2 [K06563]
* 100605870: C-type lectin domain family 4 member M isoform X7 [K06563]
